Cell cycle organisation > organelle division > mitochondrion and peroxisome division > peroxisomal fission factor (PEX11)
Saccharum spontaneum, MapMan bin assignment (PLAZA 5.0)

Identifier: 13.6.2.5
Parent bin: Cell cycle organisation > organelle division > mitochondrion and peroxisome division

Genes assigned to this bin (14):
Sspon.01G0001010-1A, Sspon.01G0001010-2B, Sspon.01G0001010-3C, Sspon.01G0001010-4D, Sspon.01G0052820-1C, Sspon.01G0052820-1P, Sspon.01G0052820-2D, Sspon.05G0006330-1A, Sspon.05G0006330-1P, Sspon.05G0006330-2B, Sspon.05G0006330-3D, Sspon.08G0016920-1A, Sspon.08G0016920-2B, Sspon.08G0016920-3D
